Biotin metabolism in Paenibacillus rubinfantis DSM 101191
Subsystem of AGORA2 Paenibacillus rubinfantis DSM 101191, a genome-scale metabolic model of Paenibacillus rubinfantis DSM 101191, version 2.01. It holds 3 reactions and 3 genes.
Reactions are grouped by the subsystem they have in other AGORA2 strains.

- Biotinyl-5-AMP + Diphosphate => ATP + Biotin + H+ in the cytoplasm. biotin-[acetyl-CoA-carboxylase] ligase, irreversible (EC 6.2.1.11, 6.3.4.9, 6.3.4.10, 6.3.4.11, 6.3.4.15), encoded by BN3277_RS13080. MetaNetX MNXR934.
- Apocarboxylase (Lys residue) + Biotinyl-5-AMP => AMP + Holocarboxylase (biotin covalent bound to Lys residue of apoC) + H+ in the cytoplasm. Holocarboxylase Synthestase (Biotin Protein Ligase), encoded by BN3277_RS13080. MetaNetX MNXR96332.
- Holocarboxylase (biotin covalent bound to Lys residue of apoC) + ATP + Bicarbonate => ADP + Carboxybiotin-carboxyl-carrier protein + H+ + phosphate in the cytoplasm. biotin-carboxyl-carrier-protein:carbon-dioxide ligase (ADP-forming), encoded by BN3277_RS13080 and BN3277_RS13895 and BN3277_RS13900.

Genes: BN3277_RS13080, BN3277_RS13895, BN3277_RS13900